MapMan bin: Amino acid metabolism > biosynthesis > pyruvate family > pyruvate-derived amino acids > ketol-acid reductoisomerase
Species: Triticum dicoccoides
Database: MapMan bin assignment (PLAZA 5.0)
Identifier: 4.1.3.2.2
Parent bin: Amino acid metabolism > biosynthesis > pyruvate family > pyruvate-derived amino acids

Genes assigned to this bin (2):
- LOC119293025 (ketol-acid reductoisomerase, chloroplastic)
- LOC119349654 (ketol-acid reductoisomerase, chloroplastic-like)
